Organism: Botryosphaeria dothidea. Proteins placed by automatic annotation (unreviewed entries).

Member: ribonucleoside-diphosphate reductase (EC 1.17.4.1). Genes: GTA08_BOTSDO00530 (A0A8H4J6N6)
  a 2'-deoxyribonucleoside 5'-diphosphate + [thioredoxin]-disulfide + H2O = a ribonucleoside 5'-diphosphate + [thioredoxin]-dithiol [RHEA:23252]

Pathway: DNA replication (genetic information processing) in Botryosphaeria dothidea.
